# Polyketide sugar unit biosynthesis - Chitinirhabdus sediminis
KEGG pathway cses00523
Organism: Chitinirhabdus sediminis (Prokaryotes > Bacteria > Betaproteobacteria > Chitinirhabdus)
Derived from the reference map by orthology, which does not show that the pathway is active here.
Only part of this genome's gene assignments is listed here.
Class: Metabolism > Metabolism of terpenoids and polyketides

[Reactions]
* dTDP-glucose => dTDP-4-oxo-6-deoxy-D-glucose. dTDP-glucose <=> dTDP-4-oxo-6-deoxy-D-glucose + H2O (R06513, EC 4.2.1.46). Catalysed by dTDP-glucose 4,6-dehydratase: rfbB (ACTSKR_02645).
